Regulon: Bostr.0568s0116 targets (part 4 of 4)
Species: Boechera stricta
Database: PlantRegMap
Method: promoter scan with the factor's binding motif, no further support

Genes with the motif in their promoter, continued:
Bostr.2983s0006, Bostr.2983s0009, Bostr.2983s0027, Bostr.2983s0032, Bostr.2983s0033, Bostr.2983s0035, Bostr.2983s0038, Bostr.2983s0039, Bostr.2983s0052, Bostr.2983s0055, Bostr.2983s0059, Bostr.2983s0064, Bostr.2983s0067, Bostr.2983s0070, Bostr.2983s0071, Bostr.2983s0074, Bostr.2983s0077, Bostr.2983s0084, Bostr.2983s0099, Bostr.2983s0105, Bostr.2983s0111, Bostr.2983s0123, Bostr.2983s0125, Bostr.2983s0128, Bostr.2983s0136,
Bostr.2983s0141, Bostr.2983s0148, Bostr.2983s0161, Bostr.2983s0164, Bostr.2983s0168, Bostr.2983s0172, Bostr.2983s0180, Bostr.2983s0182, Bostr.2983s0189, Bostr.2983s0190, Bostr.2983s0191, Bostr.2983s0194, Bostr.2983s0195, Bostr.2983s0196, Bostr.2983s0197, Bostr.2983s0198, Bostr.2983s0204, Bostr.2983s0207, Bostr.2983s0208, Bostr.2983s0215, Bostr.2983s0217, Bostr.2983s0222, Bostr.2983s0225, Bostr.29863s0003, Bostr.29938s0002,
Bostr.30057s0003, Bostr.30057s0005, Bostr.30057s0012, Bostr.30057s0014, Bostr.30057s0017, Bostr.30057s0025, Bostr.30057s0027, Bostr.30057s0028, Bostr.30057s0052, Bostr.30057s0053, Bostr.30057s0075, Bostr.30057s0079, Bostr.30057s0080, Bostr.30057s0084, Bostr.30057s0090, Bostr.30057s0095, Bostr.30275s0001, Bostr.30275s0003, Bostr.30275s0015, Bostr.30275s0016, Bostr.30275s0027, Bostr.30275s0030, Bostr.30275s0039, Bostr.30275s0044, Bostr.30275s0048,
Bostr.30275s0054, Bostr.30275s0056, Bostr.30275s0061, Bostr.30275s0062, Bostr.30275s0067, Bostr.30275s0070, Bostr.30275s0082, Bostr.30275s0084, Bostr.30275s0085, Bostr.30275s0092, Bostr.30275s0108, Bostr.30275s0110, Bostr.30275s0114, Bostr.30275s0115, Bostr.30275s0117, Bostr.30275s0124, Bostr.30275s0138, Bostr.30275s0145, Bostr.30275s0149, Bostr.30275s0160, Bostr.30275s0168, Bostr.30275s0172, Bostr.30275s0173, Bostr.30275s0174, Bostr.30275s0175,
Bostr.30275s0176, Bostr.30275s0184, Bostr.30275s0185, Bostr.30275s0187, Bostr.30275s0201, Bostr.30275s0206, Bostr.30275s0217, Bostr.30275s0218, Bostr.30275s0222, Bostr.30275s0229, Bostr.30275s0232, Bostr.30275s0233, Bostr.30275s0236, Bostr.30275s0239, Bostr.30275s0240, Bostr.30275s0251, Bostr.30275s0253, Bostr.30275s0258, Bostr.30275s0262, Bostr.30275s0264, Bostr.30275s0269, Bostr.30275s0275, Bostr.30275s0276, Bostr.30275s0280, Bostr.30275s0281,
Bostr.30275s0283, Bostr.30275s0286, Bostr.30275s0287, Bostr.30275s0292, Bostr.30275s0300, Bostr.30275s0306, Bostr.30275s0311, Bostr.30275s0314, Bostr.30275s0323, Bostr.30275s0329, Bostr.30275s0330, Bostr.30275s0344, Bostr.30275s0346, Bostr.30275s0348, Bostr.30275s0355, Bostr.30275s0356, Bostr.30275s0366, Bostr.30275s0368, Bostr.30275s0371, Bostr.30275s0374, Bostr.30275s0379, Bostr.30275s0388, Bostr.30275s0389, Bostr.30275s0394, Bostr.30275s0398,
Bostr.30275s0400, Bostr.30275s0408, Bostr.30275s0414, Bostr.30275s0415, Bostr.30275s0416, Bostr.30275s0417, Bostr.30275s0420, Bostr.30275s0429, Bostr.30275s0438, Bostr.30275s0445, Bostr.30275s0446, Bostr.30275s0448, Bostr.30275s0451, Bostr.30275s0454, Bostr.30275s0455, Bostr.30275s0466, Bostr.30275s0478, Bostr.30275s0486, Bostr.30275s0489, Bostr.30275s0491, Bostr.30287s0001, Bostr.3053s0001, Bostr.3053s0007, Bostr.3053s0016, Bostr.30671s0001,
Bostr.3148s0005, Bostr.3148s0008, Bostr.3148s0015, Bostr.3148s0017, Bostr.3148s0019, Bostr.3148s0023, Bostr.3148s0024, Bostr.3148s0029, Bostr.3148s0032, Bostr.3148s0033, Bostr.3148s0043, Bostr.3148s0047, Bostr.3148s0049, Bostr.3148s0050, Bostr.3148s0053, Bostr.3148s0055, Bostr.3148s0061, Bostr.3148s0067, Bostr.3148s0069, Bostr.3148s0071, Bostr.3148s0072, Bostr.3148s0073, Bostr.3148s0079, Bostr.3148s0095, Bostr.3148s0102,
Bostr.3148s0103, Bostr.3148s0104, Bostr.3148s0108, Bostr.3148s0113, Bostr.3148s0119, Bostr.3148s0120, Bostr.3148s0122, Bostr.3148s0123, Bostr.3148s0135, Bostr.3148s0138, Bostr.3148s0140, Bostr.3148s0143, Bostr.3148s0157, Bostr.3148s0160, Bostr.3148s0167, Bostr.3148s0169, Bostr.3148s0170, Bostr.3148s0171, Bostr.3148s0179, Bostr.3148s0180, Bostr.3148s0181, Bostr.3148s0183, Bostr.3148s0190, Bostr.3148s0193, Bostr.3148s0198,
Bostr.3148s0210, Bostr.3148s0214, Bostr.3148s0217, Bostr.3148s0218, Bostr.3148s0220, Bostr.3148s0221, Bostr.3148s0225, Bostr.3148s0226, Bostr.3148s0235, Bostr.3148s0238, Bostr.3148s0241, Bostr.3148s0244, Bostr.3148s0250, Bostr.3148s0251, Bostr.3148s0262, Bostr.3148s0268, Bostr.3148s0270, Bostr.3148s0275, Bostr.3148s0282, Bostr.3148s0283, Bostr.3279s0020, Bostr.3279s0021, Bostr.3279s0022, Bostr.3279s0038, Bostr.3288s0001,
Bostr.3288s0014, Bostr.3288s0020, Bostr.3288s0025, Bostr.3288s0026, Bostr.3288s0040, Bostr.3288s0041, Bostr.3288s0046, Bostr.3288s0047, Bostr.3288s0049, Bostr.3288s0054, Bostr.3288s0055, Bostr.3288s0059, Bostr.3288s0063, Bostr.3288s0064, Bostr.3288s0074, Bostr.3288s0075, Bostr.3288s0076, Bostr.3288s0077, Bostr.3288s0078, Bostr.3288s0082, Bostr.3288s0086, Bostr.3288s0088, Bostr.3288s0097, Bostr.3288s0103, Bostr.3288s0106,
Bostr.3288s0108, Bostr.3288s0116, Bostr.3288s0117, Bostr.3288s0118, Bostr.3288s0121, Bostr.3288s0124, Bostr.3288s0132, Bostr.3288s0133, Bostr.3288s0144, Bostr.3288s0149, Bostr.3288s0153, Bostr.3288s0154, Bostr.3288s0164, Bostr.3288s0173, Bostr.3288s0184, Bostr.3288s0185, Bostr.3288s0189, Bostr.3288s0190, Bostr.3288s0195, Bostr.3288s0197, Bostr.3288s0204, Bostr.3288s0206, Bostr.3288s0209, Bostr.3288s0212, Bostr.3359s0004,
Bostr.3359s0008, Bostr.3359s0017, Bostr.3359s0018, Bostr.3359s0025, Bostr.3359s0029, Bostr.3359s0030, Bostr.3359s0050, Bostr.3359s0055, Bostr.3359s0061, Bostr.3359s0067, Bostr.3359s0076, Bostr.3359s0077, Bostr.3359s0079, Bostr.3359s0084, Bostr.3359s0085, Bostr.3359s0086, Bostr.3359s0098, Bostr.3359s0104, Bostr.3359s0105, Bostr.3359s0107, Bostr.3359s0110, Bostr.3359s0112, Bostr.3359s0116, Bostr.3359s0123, Bostr.3359s0127,
Bostr.3359s0135, Bostr.3359s0139, Bostr.3359s0144, Bostr.3359s0147, Bostr.3359s0155, Bostr.3359s0168, Bostr.3359s0183, Bostr.3640s0012, Bostr.3640s0014, Bostr.3640s0015, Bostr.3640s0019, Bostr.3640s0020, Bostr.3640s0027, Bostr.3640s0030, Bostr.3640s0035, Bostr.3640s0040, Bostr.3640s0044, Bostr.3640s0045, Bostr.3640s0046, Bostr.3640s0047, Bostr.3640s0048, Bostr.3640s0051, Bostr.3640s0056, Bostr.3640s0059, Bostr.3640s0074,
Bostr.3640s0075, Bostr.3640s0080, Bostr.3640s0082, Bostr.3640s0083, Bostr.3640s0088, Bostr.3640s0096, Bostr.3640s0098, Bostr.3640s0100, Bostr.3640s0113, Bostr.3640s0115, Bostr.3640s0118, Bostr.3640s0122, Bostr.3640s0133, Bostr.3640s0139, Bostr.3640s0142, Bostr.3640s0150, Bostr.3640s0153, Bostr.3640s0154, Bostr.3640s0157, Bostr.3640s0174, Bostr.3640s0180, Bostr.3742s0001, Bostr.3751s0004, Bostr.3751s0009, Bostr.3751s0011,
Bostr.3751s0018, Bostr.3751s0037, Bostr.3751s0046, Bostr.3877s0001, Bostr.3877s0012, Bostr.3877s0015, Bostr.3877s0037, Bostr.3877s0047, Bostr.3877s0052, Bostr.3877s0063, Bostr.4485s0013, Bostr.4824s0006, Bostr.4824s0008, Bostr.4824s0026, Bostr.4824s0030, Bostr.4824s0034, Bostr.4824s0052, Bostr.4824s0054, Bostr.4824s0055, Bostr.4824s0072, Bostr.4825s0007, Bostr.4825s0010, Bostr.4825s0014, Bostr.4825s0018, Bostr.4825s0022,
Bostr.4825s0023, Bostr.4825s0024, Bostr.4962s0001, Bostr.5022s0007, Bostr.5022s0016, Bostr.5022s0019, Bostr.5022s0026, Bostr.5022s0030, Bostr.5022s0032, Bostr.5022s0033, Bostr.5022s0046, Bostr.5022s0050, Bostr.5022s0055, Bostr.5022s0056, Bostr.5022s0057, Bostr.5022s0058, Bostr.5022s0077, Bostr.5022s0081, Bostr.5022s0082, Bostr.5022s0084, Bostr.5022s0087, Bostr.5022s0089, Bostr.5022s0109, Bostr.5022s0110, Bostr.5022s0112,
Bostr.5022s0122, Bostr.5022s0123, Bostr.5022s0128, Bostr.5022s0134, Bostr.5022s0139, Bostr.5022s0153, Bostr.5022s0159, Bostr.5024s0001, Bostr.5150s0001, Bostr.5224s0005, Bostr.5224s0014, Bostr.5224s0015, Bostr.5224s0017, Bostr.5224s0018, Bostr.5224s0022, Bostr.5325s0014, Bostr.5325s0019, Bostr.5325s0028, Bostr.5325s0031, Bostr.5325s0034, Bostr.5325s0052, Bostr.5325s0053, Bostr.5325s0058, Bostr.5325s0063, Bostr.5325s0064,
Bostr.5325s0065, Bostr.5325s0074, Bostr.5325s0078, Bostr.5325s0086, Bostr.5325s0091, Bostr.5325s0092, Bostr.5325s0097, Bostr.5325s0098, Bostr.5325s0099, Bostr.5325s0103, Bostr.5325s0113, Bostr.5325s0115, Bostr.5325s0116, Bostr.5325s0126, Bostr.5325s0127, Bostr.5325s0128, Bostr.5325s0129, Bostr.5325s0132, Bostr.5325s0134, Bostr.5325s0140, Bostr.5325s0144, Bostr.5325s0145, Bostr.5342s0015, Bostr.5342s0021, Bostr.5342s0024,
Bostr.5359s0002, Bostr.5763s0001, Bostr.5763s0008, Bostr.5763s0016, Bostr.5763s0025, Bostr.5763s0031, Bostr.5763s0036, Bostr.5763s0039, Bostr.5763s0040, Bostr.5763s0042, Bostr.5763s0047, Bostr.5763s0065, Bostr.5763s0066, Bostr.5763s0073, Bostr.5763s0076, Bostr.5763s0087, Bostr.5763s0088, Bostr.5776s0001, Bostr.5776s0003, Bostr.6128s0004, Bostr.6192s0008, Bostr.6251s0004, Bostr.6251s0006, Bostr.6251s0012, Bostr.6251s0013,
Bostr.6251s0015, Bostr.6251s0024, Bostr.6251s0030, Bostr.6251s0033, Bostr.6251s0041, Bostr.6251s0046, Bostr.6251s0050, Bostr.6251s0051, Bostr.6251s0053, Bostr.6251s0055, Bostr.6251s0060, Bostr.6251s0065, Bostr.6251s0066, Bostr.6251s0067, Bostr.6251s0072, Bostr.6251s0075, Bostr.6251s0077, Bostr.6251s0088, Bostr.6251s0091, Bostr.6251s0096, Bostr.6251s0098, Bostr.6251s0104, Bostr.6251s0122, Bostr.6251s0124, Bostr.6251s0127,
Bostr.6251s0130, Bostr.6251s0139, Bostr.6251s0140, Bostr.6251s0143, Bostr.6251s0144, Bostr.6251s0145, Bostr.6251s0146, Bostr.6251s0147, Bostr.6251s0151, Bostr.6251s0153, Bostr.6251s0154, Bostr.6251s0156, Bostr.6251s0161, Bostr.6251s0162, Bostr.6251s0167, Bostr.6251s0168, Bostr.6251s0169, Bostr.6251s0172, Bostr.6371s0001, Bostr.6758s0006, Bostr.6758s0010, Bostr.6758s0013, Bostr.6758s0014, Bostr.6758s0018, Bostr.6758s0019,
Bostr.6758s0025, Bostr.6758s0027, Bostr.6758s0032, Bostr.6758s0048, Bostr.6758s0052, Bostr.6758s0057, Bostr.6758s0058, Bostr.6758s0061, Bostr.6758s0064, Bostr.6758s0084, Bostr.6773s0008, Bostr.6864s0002, Bostr.6864s0003, Bostr.6864s0009, Bostr.6864s0010, Bostr.6864s0011, Bostr.6864s0012, Bostr.6864s0014, Bostr.6864s0017, Bostr.6864s0018, Bostr.6864s0019, Bostr.6864s0020, Bostr.6864s0035, Bostr.6864s0036, Bostr.6864s0037,
Bostr.6864s0038, Bostr.6864s0039, Bostr.6864s0041, Bostr.6864s0046, Bostr.6864s0053, Bostr.6864s0057, Bostr.6864s0067, Bostr.6864s0070, Bostr.6864s0071, Bostr.6864s0072, Bostr.6864s0075, Bostr.6864s0081, Bostr.6864s0085, Bostr.6864s0099, Bostr.6864s0106, Bostr.6864s0107, Bostr.6864s0108, Bostr.6864s0112, Bostr.6864s0114, Bostr.6864s0117, Bostr.6864s0128, Bostr.6864s0133, Bostr.6864s0137, Bostr.6864s0138, Bostr.6864s0145,
Bostr.6864s0149, Bostr.6864s0158, Bostr.6864s0159, Bostr.6864s0166, Bostr.6864s0170, Bostr.6864s0173, Bostr.6864s0177, Bostr.6864s0206, Bostr.6864s0210, Bostr.6864s0223, Bostr.6864s0230, Bostr.6864s0232, Bostr.6864s0234, Bostr.6864s0235, Bostr.6864s0237, Bostr.6864s0238, Bostr.6864s0240, Bostr.6864s0241, Bostr.6864s0242, Bostr.6864s0244, Bostr.6864s0249, Bostr.6864s0254, Bostr.6864s0256, Bostr.6864s0261, Bostr.6864s0263,
Bostr.6864s0265, Bostr.6864s0273, Bostr.6864s0275, Bostr.6864s0285, Bostr.6864s0286, Bostr.6864s0287, Bostr.7128s0007, Bostr.7128s0010, Bostr.7128s0017, Bostr.7128s0026, Bostr.7128s0051, Bostr.7128s0052, Bostr.7128s0053, Bostr.7128s0060, Bostr.7128s0064, Bostr.7128s0068, Bostr.7128s0073, Bostr.7128s0074, Bostr.7128s0075, Bostr.7128s0082, Bostr.7128s0090, Bostr.7128s0091, Bostr.7128s0094, Bostr.7128s0099, Bostr.7128s0105,
Bostr.7128s0107, Bostr.7128s0123, Bostr.7128s0125, Bostr.7128s0126, Bostr.7128s0133, Bostr.7128s0143, Bostr.7128s0144, Bostr.7128s0145, Bostr.7128s0147, Bostr.7128s0150, Bostr.7128s0156, Bostr.7128s0159, Bostr.7128s0164, Bostr.7128s0167, Bostr.7128s0171, Bostr.7128s0175, Bostr.7128s0176, Bostr.7128s0177, Bostr.7128s0178, Bostr.7128s0182, Bostr.7128s0196, Bostr.7128s0211, Bostr.7128s0212, Bostr.7128s0226, Bostr.7128s0228,
Bostr.7128s0238, Bostr.7128s0250, Bostr.7128s0257, Bostr.7128s0260, Bostr.7128s0275, Bostr.7128s0287, Bostr.7128s0288, Bostr.7128s0293, Bostr.7128s0294, Bostr.7128s0302, Bostr.7128s0314, Bostr.7128s0315, Bostr.7128s0325, Bostr.7128s0341, Bostr.7128s0357, Bostr.7128s0366, Bostr.7128s0367, Bostr.7128s0368, Bostr.7128s0376, Bostr.7128s0378, Bostr.7128s0386, Bostr.7128s0387, Bostr.7128s0389, Bostr.7128s0391, Bostr.7128s0392,
Bostr.7128s0396, Bostr.7128s0399, Bostr.7128s0402, Bostr.7128s0404, Bostr.7128s0409, Bostr.7128s0412, Bostr.7128s0419, Bostr.7128s0424, Bostr.7128s0425, Bostr.7128s0426, Bostr.7128s0430, Bostr.7128s0434, Bostr.7128s0447, Bostr.7128s0451, Bostr.7128s0452, Bostr.7128s0465, Bostr.7128s0469, Bostr.7128s0471, Bostr.7128s0472, Bostr.7128s0478, Bostr.7128s0490, Bostr.7128s0493, Bostr.7128s0497, Bostr.7128s0498, Bostr.7128s0510,
Bostr.7128s0514, Bostr.7128s0536, Bostr.7128s0537, Bostr.7128s0539, Bostr.7128s0546, Bostr.7128s0548, Bostr.7128s0552, Bostr.7128s0558, Bostr.7128s0563, Bostr.7128s0567, Bostr.7128s0568, Bostr.7128s0588, Bostr.7128s0593, Bostr.7128s0595, Bostr.7128s0603, Bostr.7128s0610, Bostr.7128s0616, Bostr.7128s0629, Bostr.7128s0637, Bostr.7128s0647, Bostr.7128s0651, Bostr.7128s0652, Bostr.7128s0653, Bostr.7128s0658, Bostr.7128s0661,
Bostr.7128s0667, Bostr.7128s0668, Bostr.7128s0671, Bostr.7128s0682, Bostr.7128s0687, Bostr.7128s0693, Bostr.7128s0694, Bostr.7128s0698, Bostr.7128s0699, Bostr.7128s0700, Bostr.7128s0703, Bostr.7128s0704, Bostr.7199s0004, Bostr.7199s0006, Bostr.7200s0005, Bostr.7200s0010, Bostr.7200s0014, Bostr.7200s0023, Bostr.7200s0034, Bostr.7200s0036, Bostr.7200s0037, Bostr.7200s0038, Bostr.7200s0039, Bostr.7200s0040, Bostr.7200s0042,
Bostr.7200s0046, Bostr.7200s0047, Bostr.7200s0049, Bostr.7200s0052, Bostr.7200s0061, Bostr.7200s0062, Bostr.7200s0063, Bostr.7200s0064, Bostr.7200s0072, Bostr.7200s0074, Bostr.7200s0077, Bostr.7200s0080, Bostr.7200s0081, Bostr.7200s0085, Bostr.7200s0086, Bostr.7200s0087, Bostr.7200s0090, Bostr.7200s0091, Bostr.7200s0093, Bostr.7200s0096, Bostr.7200s0099, Bostr.7200s0100, Bostr.7200s0101, Bostr.7200s0102, Bostr.7200s0103,
Bostr.7200s0106, Bostr.7200s0107, Bostr.7200s0110, Bostr.7200s0117, Bostr.7200s0118, Bostr.7200s0123, Bostr.7200s0124, Bostr.7200s0135, Bostr.7200s0144, Bostr.7200s0145, Bostr.7200s0148, Bostr.7200s0152, Bostr.7200s0153, Bostr.7200s0159, Bostr.7200s0160, Bostr.7200s0162, Bostr.7200s0174, Bostr.7200s0176, Bostr.7200s0178, Bostr.7200s0182, Bostr.7200s0190, Bostr.7200s0197, Bostr.7200s0198, Bostr.7305s0009, Bostr.7305s0022,
Bostr.7305s0034, Bostr.7305s0035, Bostr.7305s0045, Bostr.7305s0060, Bostr.7305s0063, Bostr.7305s0065, Bostr.7305s0070, Bostr.7305s0071, Bostr.7305s0074, Bostr.7305s0075, Bostr.7305s0080, Bostr.7305s0081, Bostr.7365s0009, Bostr.7365s0016, Bostr.7365s0018, Bostr.7365s0019, Bostr.7365s0028, Bostr.7365s0032, Bostr.7365s0036, Bostr.7365s0047, Bostr.7365s0050, Bostr.7365s0054, Bostr.7365s0059, Bostr.7365s0070, Bostr.7389s0001,
Bostr.7603s0001, Bostr.7603s0002, Bostr.7867s0003, Bostr.7867s0009, Bostr.7867s0031, Bostr.7867s0044, Bostr.7867s0045, Bostr.7867s0049, Bostr.7867s0051, Bostr.7867s0064, Bostr.7867s0069, Bostr.7867s0072, Bostr.7867s0076, Bostr.7867s0078, Bostr.7867s0089, Bostr.7867s0093, Bostr.7867s0103, Bostr.7867s0104, Bostr.7867s0109, Bostr.7867s0110, Bostr.7867s0117, Bostr.7867s0133, Bostr.7867s0135, Bostr.7867s0137, Bostr.7867s0154,
Bostr.7867s0159, Bostr.7867s0160, Bostr.7867s0161, Bostr.7867s0171, Bostr.7867s0177, Bostr.7867s0182, Bostr.7867s0184, Bostr.7867s0189, Bostr.7867s0198, Bostr.7867s0202, Bostr.7867s0204, Bostr.7867s0205, Bostr.7867s0208, Bostr.7867s0217, Bostr.7867s0218, Bostr.7867s0225, Bostr.7867s0226, Bostr.7867s0230, Bostr.7867s0231, Bostr.7867s0233, Bostr.7867s0238, Bostr.7867s0245, Bostr.7867s0246, Bostr.7867s0247, Bostr.7867s0255,
Bostr.7867s0257, Bostr.7867s0266, Bostr.7867s0270, Bostr.7867s0274, Bostr.7867s0276, Bostr.7867s0277, Bostr.7867s0287, Bostr.7867s0294, Bostr.7867s0296, Bostr.7867s0304, Bostr.7867s0307, Bostr.7867s0308, Bostr.7867s0311, Bostr.7867s0314, Bostr.7867s0318, Bostr.7867s0319, Bostr.7867s0330, Bostr.7867s0334, Bostr.7867s0338, Bostr.7867s0340, Bostr.7867s0352, Bostr.7867s0362, Bostr.7867s0363, Bostr.7867s0373, Bostr.7867s0375,
Bostr.7867s0378, Bostr.7867s0379, Bostr.7867s0383, Bostr.7867s0395, Bostr.7867s0399, Bostr.7867s0402, Bostr.7867s0408, Bostr.7867s0417, Bostr.7867s0435, Bostr.7867s0436, Bostr.7867s0438, Bostr.7867s0442, Bostr.7867s0446, Bostr.7867s0449, Bostr.7867s0451, Bostr.7867s0460, Bostr.7867s0464, Bostr.7867s0465, Bostr.7867s0471, Bostr.7867s0472, Bostr.7867s0477, Bostr.7867s0485, Bostr.7867s0486, Bostr.7867s0495, Bostr.7867s0507,
Bostr.7867s0508, Bostr.7867s0522, Bostr.7867s0527, Bostr.7867s0528, Bostr.7867s0529, Bostr.7867s0531, Bostr.7867s0532, Bostr.7867s0539, Bostr.7867s0540, Bostr.7867s0544, Bostr.7867s0546, Bostr.7867s0551, Bostr.7867s0553, Bostr.7867s0558, Bostr.7867s0563, Bostr.7867s0566, Bostr.7867s0574, Bostr.7867s0582, Bostr.7867s0584, Bostr.7867s0588, Bostr.7867s0594, Bostr.7867s0596, Bostr.7867s0597, Bostr.7867s0598, Bostr.7867s0608,
Bostr.7867s0610, Bostr.7867s0611, Bostr.7867s0615, Bostr.7867s0638, Bostr.7867s0643, Bostr.7867s0644, Bostr.7867s0664, Bostr.7867s0666, Bostr.7867s0669, Bostr.7867s0689, Bostr.7867s0695, Bostr.7867s0696, Bostr.7867s0698, Bostr.7867s0699, Bostr.7867s0703, Bostr.7867s0710, Bostr.7867s0713, Bostr.7867s0716, Bostr.7867s0721, Bostr.7867s0722, Bostr.7867s0723, Bostr.7867s0725, Bostr.7867s0730, Bostr.7867s0731, Bostr.7867s0735,
Bostr.7867s0745, Bostr.7867s0746, Bostr.7867s0752, Bostr.7867s0753, Bostr.7867s0755, Bostr.7867s0757, Bostr.7867s0759, Bostr.7867s0781, Bostr.7867s0783, Bostr.7867s0785, Bostr.7867s0789, Bostr.7867s0790, Bostr.7867s0791, Bostr.7867s0799, Bostr.7867s0800, Bostr.7867s0806, Bostr.7867s0811, Bostr.7867s0813, Bostr.7867s0817, Bostr.7867s0821, Bostr.7867s0825, Bostr.7867s0831, Bostr.7867s0842, Bostr.7867s0847, Bostr.7867s0868,
Bostr.7867s0878, Bostr.7867s0885, Bostr.7867s0887, Bostr.7867s0891, Bostr.7867s0898, Bostr.7867s0904, Bostr.7867s0907, Bostr.7867s0911, Bostr.7867s0912, Bostr.7867s0913, Bostr.7867s0921, Bostr.7867s0926, Bostr.7867s0930, Bostr.7867s0931, Bostr.7867s0935, Bostr.7867s0952, Bostr.7867s0962, Bostr.7867s0969, Bostr.7867s0972, Bostr.7867s0973, Bostr.7867s0974, Bostr.7867s0979, Bostr.7867s0980, Bostr.7867s0984, Bostr.7867s0987,
Bostr.7867s0993, Bostr.7867s0999, Bostr.7867s1010, Bostr.7867s1017, Bostr.7867s1018, Bostr.7867s1019, Bostr.7867s1025, Bostr.7867s1029, Bostr.7867s1035, Bostr.7867s1036, Bostr.7867s1037, Bostr.7867s1044, Bostr.7867s1045, Bostr.7867s1047, Bostr.7867s1056, Bostr.7867s1057, Bostr.7867s1063, Bostr.7867s1074, Bostr.7867s1082, Bostr.7867s1085, Bostr.7867s1087, Bostr.7867s1090, Bostr.7867s1101, Bostr.7867s1104, Bostr.7867s1106,
Bostr.7867s1110, Bostr.7867s1113, Bostr.7867s1117, Bostr.7867s1118, Bostr.7867s1122, Bostr.7867s1123, Bostr.7867s1126, Bostr.7867s1133, Bostr.7867s1137, Bostr.7867s1140, Bostr.7867s1143, Bostr.7867s1144, Bostr.7867s1146, Bostr.7867s1147, Bostr.7867s1157, Bostr.7867s1159, Bostr.7867s1163, Bostr.7867s1165, Bostr.7867s1168, Bostr.7867s1174, Bostr.7867s1176, Bostr.7867s1179, Bostr.7867s1183, Bostr.7867s1189, Bostr.7867s1190,
Bostr.7867s1204, Bostr.7867s1211, Bostr.7867s1212, Bostr.7867s1213, Bostr.7867s1215, Bostr.7867s1226, Bostr.7867s1234, Bostr.7867s1236, Bostr.7867s1244, Bostr.7867s1250, Bostr.7867s1256, Bostr.7867s1261, Bostr.7867s1263, Bostr.7867s1265, Bostr.7867s1268, Bostr.7867s1272, Bostr.7867s1274, Bostr.7867s1275, Bostr.7867s1282, Bostr.7867s1283, Bostr.7867s1284, Bostr.7867s1289, Bostr.7867s1290, Bostr.7867s1291, Bostr.7867s1292,
Bostr.7867s1296, Bostr.7867s1297, Bostr.7867s1298, Bostr.7867s1307, Bostr.7867s1316, Bostr.7867s1323, Bostr.7867s1330, Bostr.7867s1331, Bostr.7867s1332, Bostr.7867s1336, Bostr.7867s1350, Bostr.7867s1356, Bostr.7867s1357, Bostr.7867s1360, Bostr.7867s1361, Bostr.7867s1363, Bostr.7867s1366, Bostr.7867s1369, Bostr.7867s1370, Bostr.7867s1377, Bostr.7867s1381, Bostr.7867s1382, Bostr.7867s1384, Bostr.7867s1385, Bostr.7867s1386,
Bostr.7867s1389, Bostr.7867s1394, Bostr.7867s1399, Bostr.7867s1402, Bostr.7867s1405, Bostr.7867s1406, Bostr.7867s1407, Bostr.7867s1411, Bostr.7867s1412, Bostr.7867s1415, Bostr.7867s1417, Bostr.7867s1422, Bostr.7867s1424, Bostr.7867s1437, Bostr.7867s1441, Bostr.7867s1442, Bostr.7867s1451, Bostr.7867s1453, Bostr.7867s1457, Bostr.7867s1458, Bostr.7867s1460, Bostr.7867s1463, Bostr.7867s1464, Bostr.7867s1472, Bostr.7867s1477,
Bostr.7867s1489, Bostr.7867s1495, Bostr.7867s1497, Bostr.7867s1505, Bostr.7867s1506, Bostr.7867s1507, Bostr.7867s1512, Bostr.7867s1513, Bostr.7867s1517, Bostr.7867s1527, Bostr.7867s1528, Bostr.7867s1533, Bostr.7867s1535, Bostr.7867s1544, Bostr.7867s1558, Bostr.7867s1565, Bostr.7867s1570, Bostr.7867s1571, Bostr.7867s1573, Bostr.7867s1579, Bostr.7867s1583, Bostr.7867s1600, Bostr.7867s1602, Bostr.7867s1607, Bostr.7867s1609,
Bostr.7867s1621, Bostr.7867s1622, Bostr.7867s1625, Bostr.7867s1626, Bostr.7867s1628, Bostr.7867s1633, Bostr.7867s1635, Bostr.7867s1638, Bostr.7903s0007, Bostr.7903s0008, Bostr.7903s0011, Bostr.7903s0012, Bostr.7903s0014, Bostr.7903s0017, Bostr.7903s0018, Bostr.7903s0019, Bostr.7903s0020, Bostr.7903s0026, Bostr.7903s0027, Bostr.7903s0029, Bostr.7903s0031, Bostr.7903s0034, Bostr.7903s0038, Bostr.7903s0039, Bostr.7903s0042,
Bostr.7903s0054, Bostr.7903s0057, Bostr.7903s0058, Bostr.7903s0067, Bostr.7903s0068, Bostr.7903s0076, Bostr.7903s0079, Bostr.7903s0083, Bostr.7903s0084, Bostr.7903s0085, Bostr.7903s0091, Bostr.7903s0093, Bostr.7903s0094, Bostr.7903s0100, Bostr.7903s0133, Bostr.7903s0137, Bostr.7903s0139, Bostr.7903s0140, Bostr.7903s0141, Bostr.7903s0143, Bostr.7903s0144, Bostr.7903s0153, Bostr.7903s0154, Bostr.7903s0156, Bostr.7903s0157,
Bostr.7903s0159, Bostr.7903s0168, Bostr.8111s0001, Bostr.8169s0008, Bostr.8169s0012, Bostr.8169s0021, Bostr.8169s0037, Bostr.8169s0044, Bostr.8169s0055, Bostr.8169s0056, Bostr.8169s0058, Bostr.8169s0059, Bostr.8647s0001, Bostr.8705s0003, Bostr.8705s0006, Bostr.8705s0007, Bostr.8705s0008, Bostr.8705s0015, Bostr.8819s0002, Bostr.8819s0004, Bostr.8819s0012, Bostr.8819s0014, Bostr.8819s0016, Bostr.8819s0017, Bostr.8819s0021,
Bostr.8819s0045, Bostr.8819s0046, Bostr.8819s0067, Bostr.8819s0069, Bostr.8819s0071, Bostr.8819s0074, Bostr.8819s0075, Bostr.8819s0076, Bostr.8819s0080, Bostr.8819s0082, Bostr.8819s0083, Bostr.8819s0091, Bostr.8819s0094, Bostr.8819s0105, Bostr.8819s0107, Bostr.8819s0110, Bostr.8819s0111, Bostr.8819s0117, Bostr.8819s0123, Bostr.8819s0132, Bostr.8819s0134, Bostr.8819s0136, Bostr.8819s0141, Bostr.8819s0152, Bostr.8819s0156,
Bostr.8819s0166, Bostr.8819s0171, Bostr.8819s0173, Bostr.8819s0174, Bostr.8819s0176, Bostr.8819s0177, Bostr.8819s0185, Bostr.9017s0004, Bostr.9017s0007, Bostr.9017s0009, Bostr.9017s0012, Bostr.9017s0028, Bostr.9081s0002, Bostr.9345s0006, Bostr.9345s0008, Bostr.9345s0011, Bostr.9345s0014, Bostr.9345s0018, Bostr.9345s0025, Bostr.9345s0032, Bostr.9345s0041, Bostr.9345s0043, Bostr.9345s0046, Bostr.9345s0048, Bostr.9345s0050,
Bostr.9345s0051, Bostr.9345s0052, Bostr.9345s0066, Bostr.9345s0072, Bostr.9600s0005, Bostr.9600s0016, Bostr.9600s0017, Bostr.9600s0023, Bostr.9600s0024, Bostr.9600s0025, Bostr.9600s0026, Bostr.9600s0040, Bostr.9600s0041, Bostr.9600s0046, Bostr.9600s0048, Bostr.9638s0001, Bostr.9638s0004, Bostr.9638s0007, Bostr.9638s0023, Bostr.9638s0031, Bostr.9638s0038, Bostr.9638s0040, Bostr.9638s0043, Bostr.9638s0048, Bostr.9638s0052,
Bostr.9638s0056, Bostr.9638s0062, Bostr.9638s0075, Bostr.9638s0076, Bostr.9638s0082, Bostr.9638s0084, Bostr.9638s0087, Bostr.9638s0097, Bostr.9638s0101, Bostr.9638s0104, Bostr.9638s0105, Bostr.9638s0107, Bostr.9638s0108, Bostr.9638s0118, Bostr.9638s0120, Bostr.9638s0123, Bostr.9686s0004, Bostr.9686s0007, Bostr.9686s0009, Bostr.9741s0004, Bostr.9741s0010
